Heme A biosynthesis in Brevundimonas lenta

Class: Porphyrin-containing compound metabolism. Proteins placed by automatic annotation (unreviewed entries).

Sub-pathway: heme A from heme O
Step 1 of 1: heme a synthase (EC 1.17.99.9). Genes: ctaA (GGR12_001765, A0A7W6JD33)
  Fe(II)-heme o + 2 A + H2O = Fe(II)-heme a + 2 AH2 [RHEA:63388]
